Urea degradation in Hymenobacter jejuensis

Class: Nitrogen metabolism. Proteins placed by automatic annotation (unreviewed entries).

Sub-pathway: CO(2) and NH(3) from urea (urease route)
Step 1 of 1: urease (EC 3.5.1.5). Genes: ureB (FHG12_14425, A0A5B8A1M1), ureC (FHG12_14415, A0A5B8A1Q6)
  urea + 2 H2O + H(+) = hydrogencarbonate + 2 NH4(+) [RHEA:20557]
